Pathway: ABC transporters - Paracoccus aestuarii
KEGG pathway paex02010
Organism: Paracoccus aestuarii (Prokaryotes > Bacteria > Alphaproteobacteria > Paracoccus)
Derived from the reference map by orthology, which does not show that the pathway is active here.
Class: Environmental Information Processing > Membrane transport

Interactions and regulation (reference wiring, genes placed by orthology):
  Key: -> activation, -| inhibition, => induced expression, =| repressed expression, --- binding, -+- dissociation, ..> indirect effect, -/- lost interaction, ... state change.
  Sulfate/Thiosulfate is linked to the complex of cysA + cysW + cysT + JHW48_16425 [cysP] (relation type not given)
  Orthophosphate is linked to the complex of JHW48_03960 [pstB] + pstA + pstC + JHW48_03945 [pstS] (relation type not given)
  Nitrate/Nitrite/Cyanate is linked to the complex of JHW48_15400 [nrtC] + ntrB + JHW48_15410 [nrtA] (relation type not given)
  Orthophosphoric monoester is linked to the complex of phnC/JHW48_17660 [phnC] + phnE/JHW48_17655 [phnE] + phnD/JHW48_17665 [phnD] (relation type not given)
  Capsular polysaccharide is linked to the complex of JHW48_09335 [kpsM] + JHW48_06690 [kpsT]/JHW48_09345 [kpsT] + JHW48_06685 [kpsE]/JHW48_09340 [kpsE] (relation type not given)
  4-Amino-5-hydroxymethyl-2-methylpyrimidine/N-Formyl-4-amino-5-aminomethyl-2-methylpyrimidine is linked to the complex of JHW48_06890 [thiZ] + JHW48_06885 [thiX] + JHW48_06900 [thiY] (relation type not given)
  Spermidine/Putrescine is linked to the complex of JHW48_09675 [potA]/JHW48_10485 [potA] + JHW48_09670 [potB]/JHW48_10495 [potB] + JHW48_09665 [potC]/JHW48_10490 [potC] + JHW48_09100 [potD]/JHW48_09680 [potD] (relation type not given)
  Thiamine is linked to the complex of JHW48_01215 [thiQ] + JHW48_01220 [thiP] + JHW48_01225 [thiB] (relation type not given)
  Fe3+ is linked to the complex of JHW48_15370 [afuC] + JHW48_07040 [afuB] + JHW48_07425 [afuA] (relation type not given)
  Molybdate is linked to the complex of modC + modB + modA (relation type not given)
  L-Amino acid is linked to the complex of JHW48_03665 [aapP] + JHW48_03660 [aapM] + JHW48_03655 [aapQ] + JHW48_03650 [aapJ] (relation type not given)
  Lipoprotein is linked to the complex of JHW48_09950 [lolD] + JHW48_09955 [lolC_E_F] (relation type not given)
  L-Arginine/L-Ornithine is linked to the complex of JHW48_16635 [aotP] + JHW48_16650 [aotQ] + JHW48_16645 [aotM] + JHW48_16655 [aotJ] (relation type not given)
  Lipopolysaccharide is linked to the complex of lptB + lptG + lptF (relation type not given)
  Heme is linked to the complex of ccmA + ccmB + ccsA (relation type not given)
  Maltose/Maltodextrin is linked to the complex of ugpC group (ugpC, JHW48_07065 [malK], JHW48_15845 [malK], JHW48_17815 [malK]) + malG + malF + malE (relation type not given)
  Betaine/Choline/L-Proline is linked to the complex of choV/JHW48_16935 [proV] + choW/JHW48_16930 [proW] + choX/JHW48_16925 [proX] (relation type not given)
  Betaine/Choline/L-Proline is linked to the complex of JHW48_01990 [opuA] + JHW48_01985 [opuBD]/JHW48_01995 [opuBD] + JHW48_02000 [opuC] (relation type not given)
  Galactose oligosaccharide/Cyclomaltodextrin/Maltodextrin is linked to ugpC group (relation type not given)
  L-Valine/L-Leucine/L-Isoleucine is linked to the complex of JHW48_09490 [livF] group (JHW48_09490 [livF], JHW48_10410 [livF], JHW48_12055 [livF], JHW48_14170 [livF]) + JHW48_09485 [livG] group (JHW48_09485 [livG], JHW48_10415 [livG], JHW48_12060 [livG], JHW48_14190 [livG]) + JHW48_09500 [livM] group (JHW48_09500 [livM], JHW48_10420 [livM], JHW48_12045 [livM], JHW48_14180 [livM]) + JHW48_09495 [livH] group (JHW48_09495 [livH], JHW48_10425 [livH], JHW48_12050 [livH], JHW48_14185 [livH]) + JHW48_09480 [livK] group (JHW48_09480 [livK], JHW48_10430 [livK], JHW48_12040 [livK], JHW48_14175 [livK]) (relation type not given)
  Melibiose/Raffinose/Isomaltotriose is linked to the complex of ugpC + JHW48_07075 [msmG]/JHW48_15835 [msmG] + JHW48_07080 [msmF]/JHW48_15830 [msmF] + JHW48_07085 [msmE]/JHW48_15825 [msmE] (relation type not given)
  Mannitol/D-Sorbitol is linked to the complex of ugpC group + JHW48_17810 [smoG] + JHW48_17805 [smoF] + JHW48_17800 [smoE] (relation type not given)
  D-Methionine is linked to the complex of JHW48_06870 [metN] + JHW48_06875 [metI] + JHW48_06880 [metQ] (relation type not given)
  Urea is linked to the complex of urtE + urtD + urtC + urtB + urtA (relation type not given)
  Sucrose/Maltose/alpha,alpha-Trehalose is linked to the complex of JHW48_15470 [aglE] + ugpC + JHW48_15460 [aglG] + JHW48_15465 [aglF] (relation type not given)
  Oligopeptide is linked to the complex of JHW48_08860 [oppF] + JHW48_08865 [oppD] + JHW48_08870 [oppC] + oppB + JHW48_08880 [oppA] (relation type not given)
  alpha,alpha-Trehalose/Maltose is linked to ugpC group (relation type not given)
  Cellobiose is linked to ugpC (relation type not given)
  alpha-1,5-L-Arabinobiose/alpha-1,5-L-Arabinotriose/alpha-1,5-L-Arabinotetraose is linked to ugpC (relation type not given)
  Chitobiose is linked to ugpC (relation type not given)
  Fe(III)hydroxamate is linked to the complex of JHW48_16855 [fhuD] + JHW48_16845 [fhuC] (relation type not given)
  D-Glucose/D-Mannose is linked to the complex of ugpC + JHW48_00465 [gtsC]/JHW48_15910 [gtsC] + JHW48_00460 [gtsB]/JHW48_15905 [gtsB] + JHW48_00455 [gtsA]/JHW48_15900 [gtsA] (relation type not given)
  Adenosine/Inosine/Uridine is linked to the complex of JHW48_03240 [bmpA]/JHW48_12765 [bmpA] + JHW48_03225 [nupC]/JHW48_12760 [nupC] + JHW48_03235 [nupA]/JHW48_12750 [nupA] + JHW48_03230 [nupB]/JHW48_12755 [nupB] (relation type not given)
  Zinc cation is linked to the complex of JHW48_11530 [znuC] + JHW48_11525 [znuB] + JHW48_11540 [znuA] (relation type not given)
  Zinc cation/Manganese/Fe2+ is linked to the complex of JHW48_16295 [troB] + JHW48_16285 [troD] + JHW48_16300 [troA]/JHW48_17515 [troA] (relation type not given)
  AI-2/D-Ribose/D-Xylose is linked to the complex of JHW48_06145 [rbsA]/JHW48_15635 [rbsA] + JHW48_06150 [rbsC]/JHW48_15640 [rbsC] + JHW48_06155 [rbsB]/JHW48_15630 [rbsB] (relation type not given)
  Biotin is linked to JHW48_07505 [bioY] (relation type not given)
  D-Fructose is linked to the complex of JHW48_05700 [frcA] + JHW48_05695 [frcC] + JHW48_05690 [frcB] (relation type not given)
  Biotin is linked to JHW48_07505 [bioY] (relation type not given)
  sn-Glycerol 3-phosphate is linked to the complex of JHW48_04100 [ugpC] + ugpE + ugpA + ugpB (relation type not given)
  Glycerol is linked to the complex of JHW48_17060 [glpS] + JHW48_17075 [glpQ] + JHW48_17070 [glpP] + JHW48_17085 [glpV] + JHW48_17065 [glpT] (relation type not given)

Genes:
  JHW48_16425: sulfate ABC transporter substrate-binding protein [K02048]
  JHW48_16575: sulfate ABC transporter substrate-binding protein [K23163]
  cysT (JHW48_16430): sulfate ABC transporter permease subunit CysT [K02046]
  cysT (JHW48_16570): sulfate ABC transporter permease subunit CysT [K02046]
  cysW (JHW48_16435): sulfate ABC transporter permease subunit CysW [K02047]
  cysW (JHW48_16565): sulfate ABC transporter permease subunit CysW [K02047]
  cysA (JHW48_16420): sulfate ABC transporter ATP-binding protein [K02045; EC 7.3.2.3]
  cysA (JHW48_16560): sulfate ABC transporter ATP-binding protein [K02045; EC 7.3.2.3]
  JHW48_15410: ABC transporter substrate-binding protein [K15576]
  ntrB (JHW48_15405): nitrate ABC transporter permease [K15577]
  JHW48_15400: ABC transporter ATP-binding protein [K15578; EC 7.3.2.4]
  JHW48_06900: ABC transporter substrate-binding protein [K15598]
  JHW48_06885: ABC transporter permease [K15599]
  JHW48_06890: ABC transporter ATP-binding protein [K15600]
  modA (JHW48_16405): molybdate ABC transporter substrate-binding protein [K02020]
  modB (JHW48_16410): molybdate ABC transporter permease subunit [K02018]
  modC (JHW48_16415): molybdenum ABC transporter ATP-binding protein [K02017; EC 7.3.2.5]
  JHW48_07425: Fe(3+) ABC transporter substrate-binding protein [K02012]
  JHW48_07040: iron ABC transporter permease [K02011]
  JHW48_15370: ABC transporter ATP-binding protein [K02010; EC 7.2.2.7]
  JHW48_01225: thiamine ABC transporter substrate-binding protein [K02064]
  JHW48_01220: thiamine/thiamine pyrophosphate ABC transporter permease ThiP [K02063]
  JHW48_01215: ATP-binding cassette domain-containing protein [K02062; EC 7.6.2.15]
  JHW48_09100: extracellular solute-binding protein [K11069]
  JHW48_09680: extracellular solute-binding protein [K11069]
  JHW48_09665: ABC transporter permease [K11070]
  JHW48_10490: ABC transporter permease [K11070]
  JHW48_09670: ABC transporter permease [K11071]
  JHW48_10495: ABC transporter permease [K11071]
  JHW48_09675: ABC transporter ATP-binding protein [K11072; EC 7.6.2.11]
  JHW48_10485: ABC transporter ATP-binding protein [K11072; EC 7.6.2.11]
  choX (JHW48_09320): choline ABC transporter substrate-binding protein [K02002]
  JHW48_16925: ABC transporter substrate-binding protein [K02002]
  choW (JHW48_09325): choline ABC transporter permease subunit [K02001]
  JHW48_16930: proline/glycine betaine ABC transporter permease [K02001]
  choV (JHW48_09330): choline ABC transporter ATP-binding protein [K02000; EC 7.6.2.9]
  JHW48_16935: glycine betaine/L-proline ABC transporter ATP-binding protein [K02000; EC 7.6.2.9]
  JHW48_02000: ABC transporter substrate-binding protein [K05845]
  JHW48_01985: ABC transporter permease [K05846]
  JHW48_01995: ABC transporter permease [K05846]
  JHW48_01990: ABC transporter ATP-binding protein [K05847; EC 7.6.2.9]
  malE (JHW48_03360): maltose/maltodextrin ABC transporter substrate-binding protein MalE [K10108]
  malF (JHW48_03365): maltose ABC transporter permease MalF [K10109]
  malG (JHW48_03370): maltose ABC transporter permease MalG [K10110]
  JHW48_07065: ATP-binding cassette domain-containing protein [K10111; EC 7.5.2.-]
  JHW48_15845: ATP-binding cassette domain-containing protein [K10111; EC 7.5.2.-]
  ugpC (JHW48_17200): sn-glycerol-3-phosphate ABC transporter ATP-binding protein UgpC [K10111; EC 7.5.2.-]
  JHW48_17815: ABC transporter ATP-binding protein [K10111; EC 7.5.2.-]
  ugpC (JHW48_00470): sn-glycerol-3-phosphate ABC transporter ATP-binding protein UgpC [K10112; EC 7.5.2.-]
  ugpC (JHW48_03345): sn-glycerol-3-phosphate ABC transporter ATP-binding protein UgpC [K10112; EC 7.5.2.-]
  ugpC (JHW48_15915): sn-glycerol-3-phosphate ABC transporter ATP-binding protein UgpC [K10112; EC 7.5.2.-]
  JHW48_07085: extracellular solute-binding protein [K10117]
  JHW48_15825: carbohydrate ABC transporter substrate-binding protein [K10117]
  JHW48_07080: sugar ABC transporter permease [K10118]
  JHW48_15830: sugar ABC transporter permease [K10118]
  JHW48_07075: carbohydrate ABC transporter permease [K10119]
  JHW48_15835: carbohydrate ABC transporter permease [K10119]
  JHW48_17800: sugar ABC transporter substrate-binding protein [K10227]
  JHW48_17805: sugar ABC transporter permease [K10228]
  JHW48_17810: carbohydrate ABC transporter permease [K10229]
  JHW48_15470: carbohydrate ABC transporter substrate-binding protein [K10232]
  JHW48_15465: sugar ABC transporter permease [K10233]
  JHW48_15460: carbohydrate ABC transporter permease [K10234]
  ugpC (JHW48_15450): sn-glycerol-3-phosphate ABC transporter ATP-binding protein UgpC [K10235]
  JHW48_00935: sugar-binding protein [K10546]
  JHW48_00925: sugar ABC transporter permease [K10547]
  JHW48_00930: sugar ABC transporter ATP-binding protein [K10548; EC 7.5.2.-]
  JHW48_03240: BMP family ABC transporter substrate-binding protein [K07335]
  JHW48_12765: BMP family ABC transporter substrate-binding protein [K07335]
  JHW48_03230: ABC transporter permease [K23535]
  JHW48_12755: ABC transporter permease [K23535]
  JHW48_03225: ABC transporter permease [K23536]
  JHW48_12760: ABC transporter permease [K23536]
  JHW48_03235: ABC transporter ATP-binding protein [K23537]
  JHW48_12750: ABC transporter ATP-binding protein [K23537]
  JHW48_00455: carbohydrate ABC transporter substrate-binding protein [K17315]
  JHW48_15900: carbohydrate ABC transporter substrate-binding protein [K17315]
  JHW48_00460: sugar ABC transporter permease [K17316]
  JHW48_15905: sugar ABC transporter permease [K17316]
  JHW48_00465: carbohydrate ABC transporter permease [K17317]
  JHW48_15910: carbohydrate ABC transporter permease [K17317]
  JHW48_06155: ABC transporter substrate-binding protein [K10439]
  JHW48_15630: ABC transporter substrate-binding protein [K10439]
  JHW48_06150: ABC transporter permease [K10440]
  JHW48_15640: ribose ABC transporter permease [K10440]
  JHW48_06145: sugar ABC transporter ATP-binding protein [K10441; EC 7.5.2.7]
  JHW48_15635: sugar ABC transporter ATP-binding protein [K10441; EC 7.5.2.7]
  rbsD (JHW48_09535): D-ribose pyranase [K06726; EC 5.4.99.62]
  JHW48_05690: sugar ABC transporter substrate-binding protein [K10552]
  JHW48_05695: ABC transporter permease [K10553]
  JHW48_05700: sugar ABC transporter ATP-binding protein [K10554]
  JHW48_17085: carbohydrate ABC transporter substrate-binding protein [K17321]
  JHW48_17070: sugar ABC transporter permease [K17322]
  JHW48_17075: carbohydrate ABC transporter permease [K17323]
  JHW48_17060: ABC transporter ATP-binding protein [K17324]
  JHW48_17065: ABC transporter ATP-binding protein [K17325]
  ugpB (JHW48_04115): sn-glycerol-3-phosphate ABC transporter substrate-binding protein UgpB [K05813]
  ugpA (JHW48_04110): sn-glycerol-3-phosphate ABC transporter permease UgpA [K05814]
  ugpE (JHW48_04105): sn-glycerol-3-phosphate ABC transporter permease UgpE [K05815]
  JHW48_04100: sn-glycerol-3-phosphate import ATP-binding protein UgpC [K05816; EC 7.6.2.10]
  JHW48_03945: substrate-binding domain-containing protein [K02040]
  pstC (JHW48_03950): phosphate ABC transporter permease subunit PstC [K02037]
  pstA (JHW48_03955): phosphate ABC transporter permease PstA [K02038]
  JHW48_03960: phosphate ABC transporter ATP-binding protein [K02036; EC 7.3.2.1]
  phnD (JHW48_10270): phosphonate ABC transporter substrate-binding protein [K02044]
  phnD (JHW48_10870): phosphate/phosphite/phosphonate ABC transporter substrate-binding protein [K02044]
  JHW48_17665: putative selenate ABC transporter substrate-binding protein [K02044]
  phnE (JHW48_10275): phosphonate ABC transporter, permease protein PhnE [K02042]
  phnE (JHW48_10280): phosphonate ABC transporter, permease protein PhnE [K02042]
  phnE (JHW48_10855): phosphonate ABC transporter, permease protein PhnE [K02042]
  phnE (JHW48_10860): phosphonate ABC transporter, permease protein PhnE [K02042]
  JHW48_17655: ABC transporter permease [K02042]
  phnC (JHW48_10265): phosphonate ABC transporter ATP-binding protein [K02041; EC 7.3.2.2]
  phnC (JHW48_10865): phosphonate ABC transporter ATP-binding protein [K02041; EC 7.3.2.2]
  JHW48_17660: ATP-binding cassette domain-containing protein [K02041; EC 7.3.2.2]
  JHW48_03650: transporter substrate-binding domain-containing protein [K09969]
  JHW48_03655: ABC transporter permease subunit [K09970]
  JHW48_03660: amino acid ABC transporter permease [K09971]
  JHW48_03665: amino acid ABC transporter ATP-binding protein [K09972; EC 7.4.2.1]
  JHW48_16655: transporter substrate-binding domain-containing protein [K10022]
  JHW48_16645: ABC transporter permease [K10023]
  JHW48_16650: ABC transporter permease [K10024]
  JHW48_16635: ATP-binding cassette domain-containing protein [K10025; EC 7.4.2.1]
  JHW48_09480: ABC transporter substrate-binding protein [K01999]
  JHW48_10430: ABC transporter substrate-binding protein [K01999]
  JHW48_12040: ABC transporter substrate-binding protein [K01999]
  JHW48_14175: ABC transporter substrate-binding protein [K01999]
  JHW48_09495: branched-chain amino acid ABC transporter permease [K01997]
  JHW48_10425: branched-chain amino acid ABC transporter permease [K01997]
  JHW48_12050: branched-chain amino acid ABC transporter permease [K01997]
  JHW48_14185: branched-chain amino acid ABC transporter permease [K01997]
  JHW48_09500: branched-chain amino acid ABC transporter permease [K01998]
  JHW48_10420: branched-chain amino acid ABC transporter permease [K01998]
  JHW48_12045: branched-chain amino acid ABC transporter permease [K01998]
  JHW48_14180: branched-chain amino acid ABC transporter permease [K01998]
  JHW48_09485: ABC transporter ATP-binding protein [K01995]
  JHW48_10415: ABC transporter ATP-binding protein [K01995]
  JHW48_12060: ABC transporter ATP-binding protein [K01995]
  JHW48_14190: ABC transporter ATP-binding protein [K01995]
  JHW48_09490: ABC transporter ATP-binding protein [K01996]
  JHW48_10410: ABC transporter ATP-binding protein [K01996]
  JHW48_12055: ABC transporter ATP-binding protein [K01996]
  JHW48_14170: ABC transporter ATP-binding protein [K01996]
  JHW48_06880: MetQ/NlpA family ABC transporter substrate-binding protein [K02073]
  JHW48_06875: ABC transporter permease [K02072]
  JHW48_06870: ATP-binding cassette domain-containing protein [K02071]
  urtA (JHW48_02425): urea ABC transporter substrate-binding protein [K11959]
  urtB (JHW48_02420): urea ABC transporter permease subunit UrtB [K11960]
  urtC (JHW48_02415): urea ABC transporter permease subunit UrtC [K11961]
  urtD (JHW48_02410): urea ABC transporter ATP-binding protein UrtD [K11962]
  urtE (JHW48_02405): urea ABC transporter ATP-binding subunit UrtE [K11963]
  JHW48_08880: peptide ABC transporter substrate-binding protein [K15580]
  oppB (JHW48_08875): oligopeptide ABC transporter permease OppB [K15581]
  JHW48_08870: ABC transporter permease subunit [K15582]
  JHW48_08865: ATP-binding cassette domain-containing protein [K15583]
  JHW48_08860: ATP-binding cassette domain-containing protein [K10823]
  JHW48_10530: ABC transporter substrate-binding protein [K13893]
  JHW48_10525: microcin C ABC transporter permease YejB [K13894]
  JHW48_10520: ABC transporter permease [K13895]
  JHW48_16855: ABC transporter substrate-binding protein [K23227]
  JHW48_16845: ATP-binding cassette domain-containing protein [K10829; EC 7.2.2.16]
  JHW48_11540: zinc ABC transporter substrate-binding protein [K09815]
  JHW48_11525: metal ABC transporter permease [K09816]
  JHW48_11530: metal ABC transporter ATP-binding protein [K09817; EC 7.2.2.20]
  JHW48_16300: zinc ABC transporter substrate-binding protein [K11707]
  JHW48_17515: zinc ABC transporter substrate-binding protein [K11707]
  JHW48_16285: metal ABC transporter permease [K11709]
  JHW48_16295: metal ABC transporter ATP-binding protein [K11710; EC 7.2.2.5]
  JHW48_07505: biotin transporter BioY [K03523]
  JHW48_06685: capsule biosynthesis protein [K10107]
  JHW48_09340: sugar transporter [K10107]
  JHW48_09335: ABC transporter permease [K09688]
  JHW48_06690: ATP-binding cassette domain-containing protein [K09689; EC 7.6.2.12]
  JHW48_09345: ABC transporter ATP-binding protein [K09689; EC 7.6.2.12]
  JHW48_09955: lipoprotein-releasing ABC transporter permease subunit [K09808]
  JHW48_09950: ABC transporter ATP-binding protein [K09810; EC 7.6.2.-]
  ccmD (JHW48_05380): heme exporter protein CcmD [K02196]
  ccsA (JHW48_05375): cytochrome c biogenesis protein CcsA [K02195]
  ccmB (JHW48_05370): heme exporter protein CcmB [K02194]
  ccmA (JHW48_05365): heme ABC exporter ATP-binding protein CcmA [K02193; EC 7.6.2.5]
  lptF (JHW48_02390): LPS export ABC transporter permease LptF [K07091]
  lptG (JHW48_02385): LPS export ABC transporter permease LptG [K11720]
  lptB (JHW48_01595): LPS export ABC transporter ATP-binding protein [K06861; EC 7.5.2.5]
  JHW48_13480: cell division protein FtsX [K09811]
  JHW48_13485: ATP-binding cassette domain-containing protein [K09812]
  JHW48_13230: ABC transporter ATP-binding protein [K11085; EC 7.5.2.6]
  JHW48_03340: ABC transporter ATP-binding protein [K18893]
  JHW48_13575: type I secretion system permease/ATPase [K12536]
